Organism: Sinobaca qinghaiensis. Proteins placed by automatic annotation (unreviewed entries).

Sub-pathway: S-adenosyl-L-methionine from L-methionine
Step 1 of 1: methionine adenosyltransferase (EC 2.5.1.6). Genes: metK (ATL39_3258, A0A419UW46)
  L-methionine + ATP + H2O = S-adenosyl-L-methionine + phosphate + diphosphate [RHEA:21080]

Pathway: S-adenosyl-L-methionine biosynthesis (amino-acid biosynthesis) in Sinobaca qinghaiensis.
